# EIF4E2
Organism: Homo sapiens
Evidence: text mining, prediction, high-throughput screens or automatic expansion of pathway diagrams; not curated as such by hand
Identifier: O60573
Protein name: Eukaryotic translation initiation factor 4E type 2

Text-mined or predicted regulation:
- Transcription factors without a cited paper, each regulates transcription of EIF4E2: CEBPA, CTCF, E2F4, EGR1, FOXA1, GATA3, HNF4A, MITF, STAT1, TFAP2C [PAZAR, DoRothEA confidence D]; ETS1 [JASPAR, PAZAR, DoRothEA confidence C]; GABPA [ENCODE-proximal]; MYC [RegNetwork, TRED, DoRothEA confidence D]